MapMan bin: Cytoskeleton organisation > microtubular network > microtubule Tubulin heterodimer formation > gamma-Tubulin Ring Complex (gamma-TuRC) > component GCP6
Species: Chenopodium quinoa
Database: MapMan bin assignment (MapMan store resource 546)
Identifier: 20.1.2.1.6
Parent bin: Cytoskeleton organisation > microtubular network > microtubule Tubulin heterodimer formation > gamma-Tubulin Ring Complex (gamma-TuRC)

Genes assigned to this bin (2):
- aur62020189-ra
- aur62001591-ra
